Pathway: Streptomycin biosynthesis - Agathobacter rectalis ATCC 33656
KEGG pathway ere00521
Organism: Agathobacter rectalis ATCC 33656 (Prokaryotes > Bacteria > Clostridia > Agathobacter)
Genes are placed on KEGG's reference pathway by orthology. The organism may not use every step.
Class: Metabolism > Biosynthesis of other secondary metabolites

Streptomycin is an aminocyclitol-aminoglycoside antibiotic produced by Streptomyces griseus. Streptomycin consists of aminocyclitol (streptidine), 6-deoxyhexose (streptose), and N-methyl-L-glucosamine moieties, which are formed by independent biosynthetic pathways. All of the moieties are derived from D-glucose. The streptidine moiety is synthesized via myo-inositol, which is then oxidized at C-1 and transaminated to give scyllo-inosamine. After phosphorylation, the compound is transamidinated by arginine. The same procedure is repeated at the C-3 position. The streptose moiety is made from D-glucose via a dTDP-glucose pathway. The exact biosynthetic route for the N-methyl-L-glucosamine moiety is unknown, though the biosynthetic gene cluster have been proposed.

Reactions:
D-Glucose 1-phosphate <=> D-Glucose 6-phosphate (R08639, EC 5.4.2.2). Catalysed by phosphoglucomutase: EUBREC_2615.
D-Glucose => D-Glucose 6-phosphate. ATP + D-Glucose <=> ADP + D-Glucose 6-phosphate (R00299, EC 2.7.1.2). Catalysed by glucokinase: EUBREC_2932.
